Target: Dnajb11
Organism: Mus musculus (translated from human by orthology)
Evidence: text mining, prediction, high-throughput screens or automatic expansion of pathway diagrams; not curated as such by hand
Identifier: Q99KV1
Protein name: DnaJ homolog subfamily B member 11

Text-mined or predicted regulation:
- E2f4 (Transcription factor E2F4) regulates transcription of Dnajb11 [ARACNe-GTEx, HTRIdb, PAZAR, DoRothEA confidence D; PMID 17531812]
- Transcription factors without a cited paper, each regulates transcription of Dnajb11: Cebpa, Ctcf, Ets1, Fos, Gata3, Hnf4a, Spi1, Stat1, Vdr, Znf263 [PAZAR, DoRothEA confidence D]; E2f1, Sp2 [ReMap, DoRothEA confidence D]